Pyruvate metabolism - Methylacidimicrobium sp. AP8
KEGG pathway meap00620
Organism: Methylacidimicrobium sp. AP8 (Prokaryotes > Bacteria > Verrucomicrobiota > Methylacidimicrobium)
Derived from the reference map by orthology, which does not show that the pathway is active here.
Class: Metabolism > Carbohydrate metabolism

## Pyruvate oxidation, pyruvate => acetyl-CoA (module M00307, complete in this genome)
Step 1: Pyruvate + Thiamin diphosphate => 2-(alpha-Hydroxyethyl)thiamine diphosphate. Pyruvate + Thiamin diphosphate <=> 2-(alpha-Hydroxyethyl)thiamine diphosphate + CO2 (R00014, EC 1.2.4.1). Catalysed by pyruvate dehydrogenase E1 component subunit alpha: pdhA (MTHMO_1745); pyruvate dehydrogenase E1 component subunit beta: acoB (MTHMO_1746).
Step 2: 2-(alpha-Hydroxyethyl)thiamine diphosphate + Enzyme N6-(lipoyl)lysine <=> [Dihydrolipoyllysine-residue acetyltransferase] S-acetyldihydrolipoyllysine + Thiamin diphosphate (R03270, EC 1.2.4.1). Catalysed by pyruvate dehydrogenase E1 component subunit alpha: pdhA; pyruvate dehydrogenase E1 component subunit beta: acoB.
Step 3: [Dihydrolipoyllysine-residue acetyltransferase] S-acetyldihydrolipoyllysine <=> Acetyl-CoA + Enzyme N6-(dihydrolipoyl)lysine. Acetyl-CoA + Enzyme N6-(dihydrolipoyl)lysine <=> CoA + [Dihydrolipoyllysine-residue acetyltransferase] S-acetyldihydrolipoyllysine (R02569, EC 2.3.1.12). Catalysed by pyruvate dehydrogenase E2 component (dihydrolipoyllysine-residue acetyltransferase): pdhC (MTHMO_1752).
Alternative to steps 1-3: Pyruvate => Acetyl-CoA. Pyruvate + CoA + NAD+ <=> Acetyl-CoA + CO2 + NADH + H+ (R00209, EC 1.2.1.104). Catalysed by pyruvate dehydrogenase E1 component subunit alpha: pdhA; pyruvate dehydrogenase E1 component subunit beta: acoB; dihydrolipoyl dehydrogenase: MTHMO_1578, lpd (MTHMO_1753), MTHMO_2227; pyruvate dehydrogenase E2 component (dihydrolipoyllysine-residue acetyltransferase): pdhC.
Step 4: Enzyme N6-(dihydrolipoyl)lysine <=> Enzyme N6-(lipoyl)lysine. Enzyme N6-(dihydrolipoyl)lysine + NAD+ <=> Enzyme N6-(lipoyl)lysine + NADH + H+ (R07618, EC 1.8.1.4). Catalysed by dihydrolipoyl dehydrogenase: MTHMO_1578, lpd, MTHMO_2227.

## CAM (Crassulacean acid metabolism), dark (module M00168, complete in this genome)
Step 1: Phosphoenolpyruvate + CO2 => Oxaloacetate. Orthophosphate + Oxaloacetate <=> H2O + Phosphoenolpyruvate + CO2 (R00345, EC 4.1.1.31). Catalysed by phosphoenolpyruvate carboxylase: ppc (MTHMO_2102).
Step 2: Oxaloacetate <=> (S)-Malate. (S)-Malate + NAD+ <=> Oxaloacetate + NADH + H+ (R00342, EC 1.1.1.37). Catalysed by malate dehydrogenase: mdh (MTHMO_0496).

## Further reactions
Acetyl phosphate <=> Acetate. ATP + Acetate <=> ADP + Acetyl phosphate (R00315, EC 2.7.2.1). Catalysed by acetate kinase: ackA (MTHMO_0263).
Pyruvate <=> Phosphoenolpyruvate. ATP + Pyruvate + H2O <=> AMP + Phosphoenolpyruvate + Orthophosphate (R00199, EC 2.7.9.2). Catalysed by pyruvate, water dikinase: pps (MTHMO_0033).
Phosphoenolpyruvate => Pyruvate. ATP + Pyruvate <=> ADP + Phosphoenolpyruvate (R00200, EC 2.7.1.40). Catalysed by pyruvate kinase: pyk (MTHMO_2215), MTHMO_0364.
Acetyl phosphate => Acetate. Acetyl phosphate + H2O <=> Acetate + Orthophosphate (R00317, EC 3.6.1.7). Catalysed by acylphosphatase: acyP (MTHMO_2113).
Acetate <=> Acetyl adenylate. ATP + Acetate <=> Diphosphate + Acetyl adenylate (R00316, EC 6.2.1.1). Catalysed by acetyl-CoA synthetase: acs (MTHMO_1950).
Acetyl adenylate <=> Acetyl-CoA. Acetyl adenylate + CoA <=> AMP + Acetyl-CoA (R00236, EC 6.2.1.1). Catalysed by acetyl-CoA synthetase: acs.
Acetyl-CoA => (R)-2-Hydroxybutane-1,2,4-tricarboxylate. Acetyl-CoA + H2O + 2-Oxoglutarate <=> (R)-2-Hydroxybutane-1,2,4-tricarboxylate + CoA (R00271, EC 2.3.3.14). Catalysed by homocitrate synthase NifV: nifV (MTHMO_1013).
(S)-Malate <=> Pyruvate. (S)-Malate + NAD+ <=> Pyruvate + CO2 + NADH + H+ (R00214, EC 1.1.1.38). Catalysed by malate dehydrogenase (oxaloacetate-decarboxylating): MTHMO_1727.
Acetyl-CoA => Malonyl-CoA. ATP + Acetyl-CoA + HCO3- <=> ADP + Orthophosphate + Malonyl-CoA (R00742, EC 6.4.1.2). Catalysed by acetyl-CoA carboxylase, biotin carboxylase subunit: pycA (MTHMO_1880); acetyl-CoA carboxylase carboxyl transferase subunit alpha: accA (MTHMO_0521); acetyl-CoA carboxylase carboxyl transferase subunit beta: accD (MTHMO_0518); acetyl-CoA carboxylase biotin carboxyl carrier protein: accB (MTHMO_1072).
Acetyl-CoA => alpha-Isopropylmalate. alpha-Isopropylmalate + CoA <=> Acetyl-CoA + 3-Methyl-2-oxobutanoic acid + H2O (R01213, EC 2.3.3.13). Catalysed by 2-isopropylmalate synthase: cimA (MTHMO_2070), leuA (MTHMO_2104).
Phosphoenolpyruvate => Pyruvate. Nucleoside triphosphate + Pyruvate <=> NDP + Phosphoenolpyruvate (R02320, EC 2.7.1.40). Catalysed by pyruvate kinase: pyk, MTHMO_0364.
(S)-Malate <=> Fumarate. (S)-Malate <=> Fumarate + H2O (R01082, EC 4.2.1.2). Catalysed by fumarate hydratase, class II: fumC (MTHMO_0708).
Ethanol <=> Acetaldehyde. Ethanol + NAD+ <=> Acetaldehyde + NADH + H+ (R00754, EC 1.1.1.1). Catalysed by alcohol dehydrogenase, propanol-preferring: adhA (MTHMO_0360), MTHMO_0361.
(R)-S-Lactoylglutathione => (R)-Lactate. (R)-S-Lactoylglutathione + H2O <=> Glutathione + (R)-Lactate (R01736, EC 3.1.2.6). Catalysed by hydroxyacylglutathione hydrolase: gloB (MTHMO_1080), gloB (MTHMO_0785).
(R)-S-Lactoylglutathione <=> Methylglyoxal. (R)-S-Lactoylglutathione <=> Glutathione + Methylglyoxal (R02530, EC 4.4.1.5). Catalysed by lactoylglutathione lyase: MTHMO_1302.

## Modules complete in this genome
CAM (Crassulacean acid metabolism), dark (M00168)
Pyruvate oxidation, pyruvate => acetyl-CoA (M00307)
